Organism: Homo sapiens

Components:
MYL4 (Myosin light chain 4, UniProt P12829)
OSBPL11 (Oxysterol-binding protein-related protein 11, UniProt Q9BXB4)

hu.MAP: huMAP3_11815.1
Evidence: machine learning method evidence used in automatic assertion (ECO:0008004)

Complex: Predicted complex MYL4-OSBPL11
Complex Portal accession: CPX-12278